EMBL GEMs Paraglaciecola psychrophila 170: Amino acids and related molecules
Organism: Paraglaciecola psychrophila 170
10 reactions and 5 genes.
The model file names no subsystems; reactions are grouped by the subsystem or pathway that their identifiers have in BiGG, VMH, KEGG or MetaCyc, so a group may be only a fragment of its pathway.

1. Dihydroxy acid dehydratase  2 3 dihydroxy 3 methylpentanoate (DHAD3)
   (R)-2,3-Dihydroxy-3-methylpentanoate → H2O + R 2 Oxo 3 methylpentanoate  (cytosol)

2. Isoleucine dehydrogenase (ILEDHr), EC 1.4.1.20, 1.4.1.9
   H2O + L-Isoleucine + NAD+ ⇌ H+ + NADH + Ammonium + R 2 Oxo 3 methylpentanoate  (cytosol)
   Genes: WP_007641248.1

3. Histidinol phosphate transaminase (HSTPTr), EC 2.6.1.9
   L-Glutamate + 3-(Imidazol-4-yl)-2-oxopropyl phosphate → 2-Oxoglutarate + H+ + L-Histidinol phosphate  (cytosol)
   Genes: WP_081588991.1

4. Ornithine carbamoyltransferase (OCBT_1), EC 2.1.3.3
   Carbamoyl phosphate + L Ornithine ⇌ L-Citrulline + H+ + Phosphate  (cytosol)
   Genes: WP_007639944.1

5. 5 deoxyribos 5 ylhomocysteinase (RHCYS), EC 4.4.1.21
   H2O + S-Ribosyl-L-homocysteine → L-Homocysteine + D-Ribose  (cytosol)

6. O succinylhomoserine lyase  methanethiol (SHSL3), EC 4.2.99.9
   O-Succinyl-L-homoserine + Methanethiol → H+ + L-Methionine + Succinate  (cytosol)

7. L methionine R oxide  H2O2 (METSR_R2)
   Hydrogen peroxide + L-Methionine → H2O + L methionine R oxide  (cytosol)
   Genes: WP_007642429.1

8. L methionine R oxide reductase  trdrd (METSR_R1)
   Reduced thioredoxin + L methionine R oxide → H2O + L-Methionine + Oxidized thioredoxin  (cytosol)
   Genes: WP_007642429.1

9. L methionine S oxide reductase  H2O2 (METSR_S2)
   Hydrogen peroxide + L-Methionine → H2O + L Methionine S oxide  (cytosol)
   Genes: WP_007634673.1

10. L methionine S oxide reductase  trdrd (METSR_S1), EC 1.8.4.13, 1.8.4.14
   Reduced thioredoxin + L Methionine S oxide → H2O + L-Methionine + Oxidized thioredoxin  (cytosol)
   Genes: WP_007634673.1

Genes: WP_081588991.1, WP_007641248.1, WP_007642429.1, WP_007634673.1, WP_007639944.1